L-tryptophan biosynthesis in Corynebacterium occultum

Class: Amino-acid biosynthesis. Proteins placed by automatic annotation (unreviewed entries).

Sub-pathway: L-tryptophan from chorismate
Step 1 of 5: anthranilate synthase (EC 4.1.3.27). Genes: trpE (COCCU_13965, A0A6B8VX09)
  chorismate + L-glutamine = anthranilate + pyruvate + L-glutamate + H(+) [RHEA:21732]
Step 2 of 5: anthranilate phosphoribosyltransferase (EC 2.4.2.18). Genes: trpGD (COCCU_13975, A0A6B8WBK1)
  N-(5-phospho-beta-D-ribosyl)anthranilate + diphosphate = 5-phospho-alpha-D-ribose 1-diphosphate + anthranilate [RHEA:11768]
Step 4 of 5: indole-3-glycerol-phosphate synthase (EC 4.1.1.48). Genes: trpC1 (COCCU_09110, A0A6B8WA74)
  1-(2-carboxyphenylamino)-1-deoxy-D-ribulose 5-phosphate + H(+) = (1S,2R)-1-C-(indol-3-yl)glycerol 3-phosphate + CO2 + H2O [RHEA:23476]
Step 4 of 5: indole-3-glycerol-phosphate synthase (EC 4.1.1.48); phosphoribosylanthranilate isomerase (EC 5.3.1.24). Genes: trpC2 (COCCU_13980, A0A6B8WCU4)
  1-(2-carboxyphenylamino)-1-deoxy-D-ribulose 5-phosphate + H(+) = (1S,2R)-1-C-(indol-3-yl)glycerol 3-phosphate + CO2 + H2O [RHEA:23476]
  N-(5-phospho-beta-D-ribosyl)anthranilate = 1-(2-carboxyphenylamino)-1-deoxy-D-ribulose 5-phosphate [RHEA:21540]
Step 5 of 5: tryptophan synthase (EC 4.2.1.20). Genes: trpB (COCCU_13985, A0A6B8W9P1), trpA (COCCU_13990, A0A6B8WR11)
  (1S,2R)-1-C-(indol-3-yl)glycerol 3-phosphate + L-serine = D-glyceraldehyde 3-phosphate + L-tryptophan + H2O [RHEA:10532]
